Organism: Umezawaea tangerina. Proteins placed by automatic annotation (unreviewed entries).

Sub-pathway: heme O from protoheme
Step 1 of 1: heme o synthase (EC 2.5.1.141). Genes: ctaB (CLV43_12547, A0A2T0S8G0)
  heme b + (2E,6E)-farnesyl diphosphate + H2O = Fe(II)-heme o + diphosphate [RHEA:28070]

Pathway: heme O biosynthesis (porphyrin-containing compound metabolism) in Umezawaea tangerina.
